Integrin signaling - Lagenorhynchus albirostris (white-beaked dolphin)
KEGG pathway lalb04518
Organism: Lagenorhynchus albirostris (white-beaked dolphin) (Eukaryotes > Animals > Mammals > Artiodactyla)
Projected from a reference pathway through KEGG orthologs, so not all of it need apply to this organism.

[Interactions and regulation (reference wiring, genes placed by orthology)]
- LAMC3 group (LAMC3, LAMB4, LAMA2, LAMA1, LAMA3, LAMA5, LAMA4, LAMB1, LAMB2, LAMB3, LAMC1, LAMC2) activates the complex of ITGB1 + ITGA3.
- VCAM1 activates the complex of ITGA9 + ITGB1.
- FN1 activates the complex of ITGB1 + ITGA5.
- FN1 activates the complex of ITGAV + ITGB1.
- COL1A1 group (COL1A1, COL1A2, COL2A1, COL4A2, COL4A1, COL4A5, COL4A3, COL4A4, COL6A5, COL6A6, COL6A1, COL6A2, COL6A3, COL9A3, COL9A2, COL9A1, 132513581 [COL4A]) activates the complex of ITGB1 + ITGA1.
- LAMC3 group activates the complex of ITGB1 + ITGA1.
- COL1A1 group activates the complex of ITGA2 + ITGB1.
- LAMC3 group activates the complex of ITGA2 + ITGB1.
- CHAD activates the complex of ITGA2 + ITGB1.
- RELN activates the complex of ITGB1 + ITGA3.
- THBS3 group (THBS3, THBS4, COMP, THBS2, THBS1) activates the complex of ITGB1 + ITGA3.
- LAMC3 group activates the complex of ITGB1 + ITGA6.
- SPP1 activates the complex of ITGA9 + ITGB1.
- TNR group (TNR, TNN, TNC, TNXB) activates the complex of ITGA9 + ITGB1.
- VCAM1 activates the complex of ITGB1 + ITGA4.
- MADCAM1 activates the complex of ITGB1 + ITGA4.
- CDH1 activates the complex of ITGAE + ITGB7.
- ICAM1/ICAM2/ICAM3 activates the complex of ITGAL + ITGB2.
- C3 activates the complex of 132505106 [ITGAM] + ITGB2.
- ICAM1 activates the complex of 132505106 [ITGAM] + ITGB2.
- FGA/FGB/FGG activates the complex of 132505106 [ITGAM] + ITGB2.
- FN1 activates the complex of ITGA8 + ITGB1.
- VTN activates the complex of ITGA8 + ITGB1.
- TNR group activates the complex of ITGA8 + ITGB1.
- FBN1 activates the complex of ITGB1 + ITGA5.
- DSPP activates the complex of ITGB1 + ITGA5.
- SPP1 activates the complex of ITGB1 + ITGA5.
- THBS3 group activates the complex of ITGB1 + ITGA5.
- SPP1 activates the complex of ITGAV + ITGB1.
- VTN activates the complex of ITGAV + ITGB1.
- VTN activates the complex of ITGAV + ITGB3.
- FN1 activates the complex of ITGAV + ITGB3.
- VWF activates the complex of ITGAV + ITGB3.
- SPP1 activates the complex of ITGAV + ITGB3.
- COL1A1 group activates the complex of ITGA10 + ITGB1.
- COL1A1 group activates the complex of ITGA11 + ITGB1.
- LAMC3 group activates the complex of ITGB1 + ITGA7.
- LAMC3 group activates the complex of ITGA6 + ITGB4.
- FN1 activates the complex of ITGA4 + ITGB7.
- FN1 activates the complex of ITGB1 + ITGA4.
- SPP1 activates the complex of ITGB1 + ITGA4.
- THBS3 group activates the complex of ITGB1 + ITGA4.
- MADCAM1 activates the complex of ITGA4 + ITGB7.
- VCAM1 activates the complex of ITGA4 + ITGB7.
- C3 activates the complex of ITGAX + ITGB2.
- ICAM1 activates the complex of ITGAX + ITGB2.
- FGA/FGB/FGG activates the complex of ITGAX + ITGB2.
- ICAM3 activates the complex of 132506288 [ITGAD] + ITGB2.
- VCAM1 activates the complex of 132506288 [ITGAD] + ITGB2.
- FGA/FGB/FGG activates the complex of 132506288 [ITGAD] + ITGB2.
- The complex of NPNT + FREM2/FREM1 + FRAS1 activates the complex of ITGA8 + ITGB1.
- FN1 activates the complex of ITGA2B + ITGB3.
- VWF activates the complex of ITGA2B + ITGB3.
- THBS3 group activates the complex of ITGA2B + ITGB3.
- FGA/FGB/FGG activates the complex of ITGA2B + ITGB3.
- THBS3 group activates the complex of ITGAV + ITGB3.
- VTN activates the complex of ITGAV + ITGB5.
- IBSP activates the complex of ITGAV + ITGB5.
- SPP1 activates the complex of ITGAV + ITGB5.
- DMP1 activates the complex of ITGAV + ITGB3.
- FGA/FGB/FGG activates the complex of ITGAV + ITGB3.
- TGFB1 activates the complex of ITGAV + ITGB5.
- SPP1 activates the complex of ITGA4 + ITGB7.
- FN1 activates the complex of 132506288 [ITGAD] + ITGB2.
- VTN activates the complex of ITGA2B + ITGB3.
- FN1 activates the complex of ITGB6 + ITGAV.
- TNR group activates the complex of ITGB6 + ITGAV.
- FN1 activates the complex of ITGB8 + ITGAV.
- DSPP activates the complex of ITGB6 + ITGAV.
- TGFB1 activates the complex of ITGB6 + ITGAV.
- TGFB1 activates the complex of ITGB8 + ITGAV.
- CHAD group (LAMC3, CHAD, COL1A1, COL1A2, COL2A1, COL4A2, COL4A1, COL4A5, COL4A3, COL4A4, COL6A5, COL6A6, COL6A1, COL6A2, COL6A3, COL9A3, COL9A2, COL9A1, THBS3, THBS4, COMP, THBS2, FREM2, FREM1, DMP1, DSPP, FBN1, FGA, FGB, FGG, LAMB4, FN1, NPNT, LAMA2, LAMA1, TNR, TNN, TNC, TNXB, IBSP, ICAM1, ICAM2, ICAM3, LAMA3, LAMA5, LAMA4, LAMB1, LAMB2, LAMB3, LAMC1, LAMC2, RELN, SPP1, TGFB1, THBS1, C3, VCAM1, VTN, VWF, FRAS1, MADCAM1, CDH1, 132513581 [COL4A]) activates the complex of ITGB1 group (ITGB1, ITGB2, ITGB3, ITGB4, ITGB5, ITGB6, ITGB7, ITGB8) + ITGA11 group (ITGA11, ITGA6, ITGA1, ITGA2, ITGA2B, ITGA3, ITGA4, ITGA5, ITGA7, ITGA9, ITGAE, ITGAL, ITGAV, ITGAX, ITGA10, ITGA8, 132506288 [ITGAD], 132505106 [ITGAM]).
- The complex of ITGB1 group + ITGA11 group activates FLNA/FLNB, TLN2/TLN1, VCL, PXN, ACTN4/ACTN1, FERMT2/FERMT1/FERMT3, the complex of PARVA/PARVG/PARVB + LIMS2/LIMS1 + ILK, PTK2 and SRC.
- PXN activates ACTB/ACTG1.
- VCL activates ACTB/ACTG1.
- TLN2/TLN1 activates ACTB/ACTG1.
- FLNA/FLNB activates ACTB/ACTG1.
- The complex of PARVA/PARVG/PARVB + LIMS2/LIMS1 + ILK activates ACTB/ACTG1 and ARHGEF6.
- ARHGEF6 activates RAC1 group (RAC1, RAC2, RAC3, 132514445 [RAC1]) and CDC42.
- CDC42 indirectly activates ACTB/ACTG1.
- RAC1 group indirectly activates ACTB/ACTG1.
- ACTN4/ACTN1 activates ACTB/ACTG1.
- SRC activates PIK3R3 group (PIK3R3, PIK3R1, PIK3R2, PIK3CD, PIK3CB, PIK3CA).
- PIK3R3 group indirectly activates AKT3/AKT2/AKT1.
- AKT3/AKT2/AKT1 activates MTOR by phosphorylation.
- PTK2 activates PIK3R3 group.
- ILK inhibits GSK3B by phosphorylation.
- ILK activates AKT3/AKT2/AKT1 by phosphorylation.
- GSK3B inhibits CTNNB1 by phosphorylation.
- CTNNB1 indirectly activates CCND1/CCND2/CCND3.
- EGF group (EGF, VEGFC, VEGFD, HGF, IGF1, PDGFA, PDGFB, PGF, PDGFC, PDGFD, VEGFA, VEGFB) activates EGFR group (EGFR, ERBB2, FLT4, IGF1R, KDR, MET, PDGFRA, PDGFRB).

[Genes]
- PIK3CD (132515254): phosphatidylinositol-4,5-bisphosphate 3-kinase catalytic subunit alpha/beta/delta [K00922; EC 2.7.1.153]
- PIK3CB (132520904): phosphatidylinositol-4,5-bisphosphate 3-kinase catalytic subunit alpha/beta/delta [K00922; EC 2.7.1.153]
- PIK3CA (132521007): phosphatidylinositol-4,5-bisphosphate 3-kinase catalytic subunit alpha/beta/delta [K00922; EC 2.7.1.153]
- CTNNB1 (132527114): catenin beta 1 [K02105]
- PIK3R3 (132514819): phosphoinositide-3-kinase regulatory subunit alpha/beta/delta [K02649]
- PIK3R1 (132516864): phosphoinositide-3-kinase regulatory subunit alpha/beta/delta [K02649]
- PIK3R2 (132517475): phosphoinositide-3-kinase regulatory subunit alpha/beta/delta [K02649]
- GSK3B (132521175): glycogen synthase kinase 3 beta [K03083; EC 2.7.11.26]
- VWF (132530057): von Willebrand factor [K03900]
- FGA (132519229): fibrinogen alpha chain [K03903]
- FGB (132519228): fibrinogen beta chain [K03904]
- FGG (132519230): fibrinogen gamma chain [K03905]
- C3 (132518715): complement component 3 [K03990]
- EGF (132519463): epidermal growth factor [K04357]
- PDGFA (132505226): platelet-derived growth factor subunit A [K04359]
- EGFR (132524903): epidermal growth factor receptor [K04361; EC 2.7.10.1]
- PDGFRA (132519840): platelet-derived growth factor receptor alpha [K04363; EC 2.7.10.1]
- RAC1 (132504801): Ras-related C3 botulinum toxin substrate 1 [K04392]
- 132514445: Ras-related C3 botulinum toxin substrate 1 [K04392]
- CDC42 (132515140): cell division control protein 42 [K04393]
- FLNA (132513450): filamin-A [K04437]
- AKT3 (132508501): RAC serine/threonine-protein kinase [K04456; EC 2.7.11.1]
- AKT2 (132510312): RAC serine/threonine-protein kinase [K04456; EC 2.7.11.1]
- AKT1 (132520052): RAC serine/threonine-protein kinase [K04456; EC 2.7.11.1]
- CCND1 (132525539): G1/S-specific cyclin-D1 [K04503]
- THBS3 (132512869): thrombospondin 2/3/4/5 [K04659]
- THBS4 (132516919): thrombospondin 2/3/4/5 [K04659]
- COMP (132518665): thrombospondin 2/3/4/5 [K04659]
- THBS2 (132530368): thrombospondin 2/3/4/5 [K04659]
- ERBB2 (132511791): receptor tyrosine-protein kinase erbB-2 [K05083; EC 2.7.10.1]
- IGF1R (132523918): insulin-like growth factor 1 receptor [K05087; EC 2.7.10.1]
- PDGFRB (132517209): platelet-derived growth factor receptor beta [K05089; EC 2.7.10.1]
- FLT4 (132517352): FMS-like tyrosine kinase 4 [K05097; EC 2.7.10.1]
- KDR (132519835): kinase insert domain protein receptor [K05098; EC 2.7.10.1]
- MET (132524620): proto-oncogene tyrosine-protein kinase Met [K05099; EC 2.7.10.1]
- VEGFA (132527905): vascular endothelial growth factor A [K05448]
- VEGFC (132512678): vascular endothelial growth factor C/D [K05449]
- VEGFD (132513644): vascular endothelial growth factor C/D [K05449]
- PDGFC (132519604): platelet derived growth factor C/D [K05450]
- PDGFD (132525374): platelet derived growth factor C/D [K05450]
- IGF1 (132528728): insulin-like growth factor 1 [K05459]
- HGF (132524306): hepatocyte growth factor [K05460]
- LAMC1 (132510165): laminin, gamma 1 [K05635]
- LAMB1 (132524829): laminin, beta 1 [K05636]
- LAMA2 (132530455): laminin, alpha 1/2 [K05637]
- LAMA1 (132532206): laminin, alpha 1/2 [K05637]
- CDH1 (132509512): cadherin 1, type 1, E-cadherin [K05689]
- ACTB (132505602): actin beta/gamma 1 [K05692]
- ACTG1 (132511548): actin beta/gamma 1 [K05692]
- ACTN4 (132509664): actinin alpha 1/4 [K05699]
- ACTN1 (132514948): actinin alpha 1/4 [K05699]
- VCL (132506981): vinculin [K05700]
- SRC (132504717): tyrosine-protein kinase Src [K05704; EC 2.7.10.2]
- FN1 (132522118): fibronectin 1 [K05717]
- ITGAL (132504687): integrin alpha L [K05718]
- ITGB1 (132526779): integrin beta 1 [K05719]
- PTK2 (132508007): (RefSeq) focal adhesion kinase 1 isoform X1 [K05725; EC 2.7.10.2]
- ARHGEF6 (132513278): Rho guanine nucleotide exchange factor 6 [K05729]
- PXN (132504483): paxillin [K05760]
- COL1A1 (132511880): collagen type I alpha [K06236]
- COL1A2 (132524724): collagen type I alpha [K06236]
- COL4A2 (132508996): collagen type IV alpha [K06237]
- COL4A1 (132508997): collagen type IV alpha [K06237]
- COL4A5 (132513430): collagen type IV alpha [K06237]
- 132513581: collagen type IV alpha [K06237]
- COL4A3 (132521620): collagen type IV alpha [K06237]
- COL4A4 (132522039): collagen type IV alpha [K06237]
- COL6A5 (132520446): collagen type VI alpha [K06238]
- COL6A6 (132520447): collagen type VI alpha [K06238]
- COL6A1 (132521390): collagen type VI alpha [K06238]
- COL6A2 (132521392): collagen type VI alpha [K06238]
- COL6A3 (132521988): collagen type VI alpha [K06238]
- LAMA3 (132504455): laminin, alpha 3/5 [K06240]
- LAMA5 (132504982): laminin, alpha 3/5 [K06240]
- LAMA4 (132530262): laminin, alpha 4 [K06241]
- LAMB2 (132527021): laminin, beta 2 [K06243]
- LAMB3 (132509521): laminin, beta 3 [K06244]
- LAMB4 (132524383): laminin, beta 4 [K06245]
- LAMC2 (132510143): laminin, gamma 2 [K06246]
- LAMC3 (132522730): laminin, gamma 3 [K06247]
- CHAD (132511196): chondroadherin [K06248]
- RELN (132524810): reelin [K06249; EC 3.4.21.-]
- SPP1 (132519171): secreted phosphoprotein 1 [K06250]
- VTN (132511140): vitronectin [K06251]
- TNR (132515821): tenascin [K06252]
- TNN (132515822): tenascin [K06252]
- TNC (132523409): tenascin [K06252]
- TNXB (132527455): tenascin [K06252]
- IBSP (132519635): integrin binding sialoprotein [K06253]
- TLN2 (132521592): talin [K06271]
- TLN1 (132523539): talin [K06271]
- ILK (132526053): integrin-linked kinase [K06272; EC 2.7.11.1]
- PARVA (132525996): parvin [K06275]
- PARVG (132528820): parvin [K06275]
- PARVB (132529874): parvin [K06275]
- 132505106: integrin alpha M [K06461]
- ITGAX (132505105): integrin alpha X [K06462]
- ITGB2 (132521382): integrin beta 2 [K06464]
- ITGA2B (132511329): (RefSeq) integrin alpha-IIb [K06476]
- ITGA1 (132516806): integrin alpha 1 [K06480]
- ITGA2 (132516809): integrin alpha 2 [K06481]
- ITGA3 (132512085): integrin alpha 3 [K06482]
- ITGA4 (132521736): integrin alpha 4 [K06483]
- ITGA5 (132529468): integrin alpha 5 [K06484]
- ITGA6 (132522296): integrin alpha 6 [K06485]
- ICAM3 (132518693): intercellular adhesion molecule 3 [K06486]
- ITGAV (132522241): integrin alpha V [K06487]
- ICAM1 (132517639): intercellular adhesion molecule 1 [K06490]
- ITGB3 (132511544): integrin beta 3 [K06493]
- ICAM2 (132510859): intercellular adhesion molecule 2 [K06523]
- ITGAE (132511005): integrin alpha E [K06524]
- ITGB4 (132510782): integrin beta 4 [K06525]
- VCAM1 (132516054): vascular cell adhesion molecule 1 [K06527]
- ITGA7 (132529458): integrin alpha 7 [K06583]
- ITGA8 (132527197): integrin alpha 8 [K06584]
- ITGA9 (132527872): integrin alpha 9 [K06585]
- ITGA10 (132514438): integrin alpha 10 [K06586]
- ITGA11 (132531750): integrin alpha 11 [K06587]
- ITGB5 (132521138): integrin beta 5 [K06588]
- ITGB6 (132522350): integrin beta 6 [K06589]
- ITGB7 (132529518): integrin beta 7 [K06590]
- ITGB8 (132524291): integrin beta 8 [K06591]
- 132506288: integrin alpha D [K06594]
- MADCAM1 (132518771): mucosal vascular addressin cell adhesion molecule 1 [K06779]
- NPNT (132519968): nephronectin [K06824]
- FBN1 (132520762): fibrillin 1 [K06825]
- MTOR (132515236): serine/threonine-protein kinase mTOR [K07203; EC 2.7.11.1]
- RAC2 (132528957): Ras-related C3 botulinum toxin substrate 2 [K07860]
- RAC3 (132510676): Ras-related C3 botulinum toxin substrate 3 [K07861]
- COL9A3 (132505537): collagen type IX alpha [K08131]
- COL9A2 (132516264): collagen type IX alpha [K08131]
- COL9A1 (132530627): collagen type IX alpha [K08131]
- CCND2 (132530070): G1/S-specific cyclin-D2 [K10151]
- CCND3 (132527331): G1/S-specific cyclin-D3 [K10152]
- TGFB1 (132510414): transforming growth factor beta-1 [K13375]
- THBS1 (132519056): thrombospondin 1 [K16857]
- VEGFB (132525687): vascular endothelial growth factor B [K16858]
- PGF (132512196): placenta growth factor [K16859]
- FERMT1 (132504932): kindlin 1 [K17082]
- FERMT2 (132516097): kindlin 2 [K17083]
- FERMT3 (132525690): kindlin 3 [K17084]
- PDGFB (132528641): platelet-derived growth factor subunit B [K17386]
- COL2A1 (132529978): collagen type II alpha [K19719]
- DMP1 (132519170): dentin matrix acidic phosphoprotein 1 [K23328]
- LIMS2 (132522433): LIM and senescent cell antigen-like-containing domain protein 1/2 [K23354]
- LIMS1 (132531230): LIM and senescent cell antigen-like-containing domain protein 1/2 [K23354]
- FRAS1 (132519759): extracelluar matrix protein FRAS1 [K23379]
- FREM2 (132508674): FRAS1-related extracelluar matrix protein 1/2 [K23380]
- FREM1 (132523645): FRAS1-related extracelluar matrix protein 1/2 [K23380]
- DSPP (132519632): dentin sialophosphoprotein [K23573]
- FLNB (132526891): filamin-B [K27392]
